L-methionine biosynthesis via de novo pathway in Natronosporangium hydrolyticum

Class: Amino-acid biosynthesis. Proteins placed by automatic annotation (unreviewed entries).

Sub-pathway: L-homoserine from L-aspartate
Step 1 of 3: aspartate kinase (EC 2.7.2.4). Genes: JQS43_01005 (A0A895YC18)
  L-aspartate + ATP = 4-phospho-L-aspartate + ADP [RHEA:23776]
Step 2 of 3: aspartate-semialdehyde dehydrogenase (EC 1.2.1.11). Genes: asd (JQS43_01010, A0A895YFW9)
  L-aspartate 4-semialdehyde + phosphate + NADP(+) = 4-phospho-L-aspartate + NADPH + H(+) [RHEA:24284]
Step 3 of 3: homoserine dehydrogenase (EC 1.1.1.3). Genes: JQS43_05745 (A0A895YPE5)
  L-homoserine + NAD(+) = L-aspartate 4-semialdehyde + NADH + H(+) [RHEA:15757]
  L-homoserine + NADP(+) = L-aspartate 4-semialdehyde + NADPH + H(+) [RHEA:15761]

Sub-pathway: L-methionine from L-homocysteine (MetE route)
Step 1 of 1: 5-methyltetrahydropteroyltriglutamate--homocysteine S-methyltransferase (EC 2.1.1.14). Genes: metE (JQS43_21105, A0A895YCU9)
  5-methyltetrahydropteroyltri-L-glutamate + L-homocysteine = tetrahydropteroyltri-L-glutamate + L-methionine [RHEA:21196]

Sub-pathway: L-methionine from L-homocysteine (MetH route)
Step 1 of 1: methionine synthase (EC 2.1.1.13). Genes: metH (JQS43_13945, A0A895YBU0)
  (6S)-5-methyl-5,6,7,8-tetrahydrofolate + L-homocysteine = (6S)-5,6,7,8-tetrahydrofolate + L-methionine [RHEA:11172]
